7-cyano-7-deazaguanine biosynthesis in Brevibacillus laterosporus LMG 15441

Class: Purine metabolism. Proteins placed by automatic annotation (unreviewed entries).

Member: 6-carboxytetrahydropterin synthase (EC 4.1.2.50). Genes: queD (BRLA_c006290, A0A075QX61)
  7,8-dihydroneopterin 3'-triphosphate + H2O = 6-carboxy-5,6,7,8-tetrahydropterin + triphosphate + acetaldehyde + 2 H(+) [RHEA:27966]
Member: 7-carboxy-7-deazaguanine synthase (EC 4.3.99.3). Genes: queE (BRLA_c006300, A0A075R193)
  6-carboxy-5,6,7,8-tetrahydropterin + H(+) = 7-carboxy-7-carbaguanine + NH4(+) [RHEA:27974]
Member: 7-cyano-7-deazaguanine synthase (EC 6.3.4.20). Genes: queC (BRLA_c006280, A0A075R0L7)
  7-carboxy-7-carbaguanine + NH4(+) + 2 ATP = 7-cyano-7-carbaguanine + 2 AMP + 2 diphosphate + 2 H(+) [RHEA:27982]
